Metabolic network seed_Seed269797_3 of Methanosarcina barkeri MS: one group of reactions.

- (S)-2-Aceto-2-hydroxybutanoate pyruvate-lyase (carboxylating) (rxn03194): 2-oxobutanoate + 2-(1-hydroxyethyl)thiamine diphosphate <=> thiamine diphosphate + (S)-2-ethyl-2-hydroxy-3-oxobutanoate [cytoplasm]. Genes: peg.302 and peg.303
- menaquinone biosynthesis protein-related (rxn04675): 2-oxoglutarate + H(+) + isochorismate => (1R,6R)-6-hydroxy-2-succinyl-cyclohexa-2,4-diene-1-carboxylate + CO2 + pyruvate [cytoplasm]
- Sedoheptulose-7-phosphate:D-glyceraldehyde-3-phosphate glycolaldehyde transferase (rxn01200): alpha-D-ribofuranose 5-phosphate + D-xylulose 5-phosphate <=> D-glyceraldehyde 3-phosphate + 2 H(+) + D-sedoheptulose 7-phosphate [cytoplasm]
- 2-Acetolactate pyruvate-lyase (carboxylating) (rxn02185): (2S)-2-acetolactate + thiamine diphosphate <=> 2-(1-hydroxyethyl)thiamine diphosphate + pyruvate [cytoplasm]. Genes: peg.302 and peg.303
- D-Fructose 6-phosphate:D-glyceraldehyde-3-phosphate glycolaldehyde transferase (rxn00785): beta-D-fructose 6-phosphate + D-glyceraldehyde 3-phosphate <=> D-xylulose 5-phosphate + D-erythrose 4-phosphate [cytoplasm]
- sedoheptulose-7-phosphate:D-glyceraldehyde-3-phosphate glyceronetransferase (rxn01333): beta-D-fructose 6-phosphate + D-erythrose 4-phosphate <=> D-glyceraldehyde 3-phosphate + D-sedoheptulose 7-phosphate [cytoplasm]

Group: Transferases: transferring aldehyde or ketonic groups (EC 2.2)
